Heparin biosynthesis in Anabarilius grahami

Class: Glycan metabolism. Proteins placed by automatic annotation (unreviewed entries).

Member: heparosan-N-sulfate-glucuronate 5-epimerase (EC 5.1.3.17). Genes: DPX16_21175 (A0A3N0Z2J1), DPX16_11809 (A0A3N0Z8Q5)
  [heparosan-N-sulfate](n) = [heparan-N-sulfate](n) [RHEA:20197]
Other members. Genes: DPX16_22191 (A0A3N0XNL3), DPX16_15837 (A0A3N0YUD2)
